KBase model GCF_000009705.1: Glutathione metabolism
Organism: Nostoc sp. PCC 7120 = FACHB-418
4 reactions and 7 genes.
The model file names no subsystems; reactions are grouped by the subsystem or pathway that their identifiers have in BiGG, VMH, KEGG or MetaCyc, so a group may be only a fragment of its pathway.

- ATP + Glycine + gamma-Glutamylcysteine → ADP + Phosphate + GSH + H+ in the cytosol. gamma-L-Glutamyl-L-cysteine:glycine ligase (ADP-forming) (EC 6.3.2.3), encoded by PCC7120DELTA_RS20995.
- H2O + GSH ⇌ L-Glutamate + Cys-Gly in the cytosol. glutathione gamma-glutamylaminopeptidase (EC 2.3.2.2, 3.4.19.13), encoded by PCC7120DELTA_RS12060.
- H2O + Cys-Gly ⇌ Glycine + L-Cysteine in the cytosol. L-cysteinylglycine dipeptidase (EC 3.4.11.1, 3.4.11.2, 3.4.11.23), encoded by (PCC7120DELTA_RS22475 and PCC7120DELTA_RS06955) or PCC7120DELTA_RS03160 or PCC7120DELTA_RS21310 or PCC7120DELTA_RS21310.
- NADP + 2 GSH ⇌ NADPH + H+ + Oxidized glutathione in the cytosol. glutathione:NADP+ oxidoreductase (EC 1.6.4.2, 1.8.1.7), encoded by PCC7120DELTA_RS26430.

Genes: PCC7120DELTA_RS20995, PCC7120DELTA_RS22475, PCC7120DELTA_RS06955, PCC7120DELTA_RS03160, PCC7120DELTA_RS21310, PCC7120DELTA_RS12060, PCC7120DELTA_RS26430